Glycogen biosynthesis in Rhodotorula graminis WP1

Class: Glycan biosynthesis. Proteins placed by automatic annotation (unreviewed entries).

Member: glycogen(starch) synthase (EC 2.4.1.11). Genes: RHOBADRAFT_67056 (A0A0P9EPN5)
  [(1->4)-alpha-D-glucosyl](n) + UDP-alpha-D-glucose = [(1->4)-alpha-D-glucosyl](n+1) + UDP + H(+) [RHEA:18549]
Other members. Genes: RHOBADRAFT_47816 (A0A194SB66)
